One subsystem of EMBL GEMs Paracoccus denitrificans PD1222, a genome-scale metabolic model of Paracoccus denitrificans PD1222: 6 reactions and 5 genes.
The model file names no subsystems; reactions are grouped by the subsystem or pathway that their identifiers have in BiGG, VMH, KEGG or MetaCyc, so a group may be only a fragment of its pathway.

reaction | equation | compartment | EC | gene rule | PMID
Acyl Carrier Protein Synthase | Coenzyme A + H2O => 2 H+ + Pantetheine 4'-phosphate + Adenosine 3',5'-bisphosphate | cytosol | 3.6.1.- | EO213_RS06550 | -
Oxygen Independent coproporphyrinogen-III oxidase | 2 S-Adenosyl-L-methionine + Coproporphyrinogen III + 2 Nicotinamide adenine dinucleotide phosphate - reduced + 2 Ferredoxin (oxidized form 4:2) => 2 CO2 + 2 5'-Deoxyadenosine + 2 H+ + 2 L-Methionine + 2 Nicotinamide adenine dinucleotide phosphate + Protoporphyrinogen IX + 2 Ferredoxin (reduced form 4:2) | cytosol | - | hemW | -
Hydroxymethylpyrimidine kinase (CTP) | 4-Amino-5-hydroxymethyl-2-methylpyrimidine + CTP => 4-Amino-2-methyl-5-phosphomethylpyrimidine + CDP + H+ | cytosol | - | EO213_RS18780 | -
Hydroxymethylpyrimidine kinase (UTP) | 4-Amino-5-hydroxymethyl-2-methylpyrimidine + UTP => 4-Amino-2-methyl-5-phosphomethylpyrimidine + H+ + UDP | cytosol | - | EO213_RS18780 | -
Hydroxymethylpyrimidine kinase (GTP) | 4-Amino-5-hydroxymethyl-2-methylpyrimidine + GTP => 4-Amino-2-methyl-5-phosphomethylpyrimidine + GDP + H+ | cytosol | - | EO213_RS18780 | -
Phosphopantothenate-cysteine ligase | D-4'-Phosphopantothenate + CTP + L-Cysteine => N-((R)-4-Phosphopantothenoyl)-L-cysteine + CDP + H+ + Phosphate | cytosol | 6.3.2.5 | EO213_RS01575 or coaBC | -

Genes: EO213_RS06550, hemW, EO213_RS18780, EO213_RS01575, coaBC

Subsystem: Vitamins and Cofactor Biosynthesis